Erythritol degradation in Parasedimentitalea marina

Class: Carbohydrate metabolism. Proteins placed by automatic annotation (unreviewed entries).

Member: L-erythrulose-1-phosphate isomerase (EC 5.3.1.33). Genes: tpiA (EBB79_07020, A0A3T0N0X9)
  L-erythrulose 1-phosphate = D-erythrulose 4-phosphate [RHEA:49588]
